# Carbohydrate metabolism > nucleotide sugar biosynthesis > GDP-L-fucose biosynthesis > de novo biosynthesis > GDP-L-fucose synthase

Organism: Glycine max
Source: MapMan bin assignment (PLAZA 5.0)

Genes assigned to this bin (2):
- LOC100793356 (putative GDP-L-fucose synthase 2)
- LOC100776301 (putative GDP-L-fucose synthase 2-like)

Identifier: 3.13.2.1.2
Parent bin: Carbohydrate metabolism > nucleotide sugar biosynthesis > GDP-L-fucose biosynthesis > de novo biosynthesis
